A KEGG organism pathway
Organism: Glutamicibacter protophormiae (Prokaryotes > Bacteria > Actinomycetota > Glutamicibacter)
Derived from the reference map by orthology, which does not show that the pathway is active here.
Only part of this genome's gene assignments is listed here.

Reactions
- cis-4-Hydroxy-D-proline => 1-Pyrroline-4-hydroxy-2-carboxylate. cis-4-Hydroxy-D-proline + Oxygen <=> 1-Pyrroline-4-hydroxy-2-carboxylate + Hydrogen peroxide (R04221, EC 1.4.3.3). Catalysed by D-amino-acid oxidase: JQN66_09910.
- D-Arginine => D-Ornithine. D-Arginine + H2O <=> D-Ornithine + Urea (R02458, EC 3.5.3.10). Catalysed by guanidinobutyrase / D-arginase: speB (JQN66_03200).
- D-Ornithine => 5-Amino-2-oxopentanoic acid. D-Ornithine + H2O + Oxygen <=> 5-Amino-2-oxopentanoic acid + Ammonia + Hydrogen peroxide (R02457, EC 1.4.3.3). Catalysed by D-amino-acid oxidase: JQN66_09910.
- D-Arginine => 5-Guanidino-2-oxopentanoate. D-Arginine + H2O + Oxygen <=> 5-Guanidino-2-oxopentanoate + Ammonia + Hydrogen peroxide (R02923, EC 1.4.3.3). Catalysed by D-amino-acid oxidase: JQN66_09910.
- L-Alanine <=> D-Alanine (R00401, EC 5.1.1.1). Catalysed by alanine racemase: alr (JQN66_11835).
- D-Alanine => D-Alanyl-D-alanine. ATP + 2 D-Alanine <=> ADP + Orthophosphate + D-Alanyl-D-alanine (R01150, EC 6.3.2.4). Catalysed by D-alanine-D-alanine ligase: JQN66_07455.
- D-Glutamine => D-Glutamate. D-Glutamine + H2O <=> D-Glutamate + Ammonia (R01579, EC 3.5.1.2). Catalysed by glutaminase: glsA (JQN66_15065); phosphoribosylformylglycinamidine synthase subunit PurQ / glutaminase: purQ (JQN66_01550).
- D-Glutamate => UDP-N-acetylmuramoyl-L-alanyl-D-glutamate. ATP + UDP-N-acetylmuramoyl-L-alanine + D-Glutamate <=> ADP + Orthophosphate + UDP-N-acetylmuramoyl-L-alanyl-D-glutamate (R02783, EC 6.3.2.9). Catalysed by UDP-N-acetylmuramoylalanine--D-glutamate ligase: JQN66_10840.
- L-Glutamate <=> D-Glutamate (R00260, EC 5.1.1.3). Catalysed by glutamate racemase: JQN66_06665.
- D-Phenylalanine => Phenylpyruvate. D-Phenylalanine + H2O + Quinone <=> Phenylpyruvate + Ammonia + Hydroquinone (R01374, EC 1.4.5.1). Catalysed by D-amino-acid dehydrogenase: JQN66_01790, JQN66_03545.
- L-Proline <=> D-Proline (R01255, EC 5.1.1.4). Catalysed by proline racemase: JQN66_15130.
- D-Proline => 1-Pyrroline-2-carboxylate. D-Proline + Oxygen <=> 1-Pyrroline-2-carboxylate + Hydrogen peroxide (R02894, EC 1.4.3.3). Catalysed by D-amino-acid oxidase: JQN66_09910.
- LL-2,6-Diaminoheptanedioate <=> meso-2,6-Diaminoheptanedioate (R02735, EC 5.1.1.7). Catalysed by diaminopimelate epimerase: JQN66_05685.
- meso-2,6-Diaminoheptanedioate => L-Lysine. meso-2,6-Diaminoheptanedioate <=> L-Lysine + CO2 (R00451, EC 4.1.1.20). Catalysed by diaminopimelate decarboxylase: lysA (JQN66_06480).

This pathway is D-Amino acid metabolism - Glutamicibacter protophormiae.
KEGG pathway gpr00470
Class: Metabolism > Metabolism of other amino acids
